UDP-N-acetyl-alpha-D-glucosamine biosynthesis in Octodon degus

Class: Nucleotide-sugar biosynthesis. Proteins placed by automatic annotation (unreviewed entries).

Sub-pathway: N-acetyl-alpha-D-glucosamine 1-phosphate from alpha-D-glucosamine 6-phosphate (route I)
Step 1 of 2: glucosamine-phosphate N-acetyltransferase (EC 2.3.1.4). Genes: Gnpnat1 (A0A6P3FJC9)
  D-glucosamine 6-phosphate + acetyl-CoA = N-acetyl-D-glucosamine 6-phosphate + CoA + H(+) [RHEA:10292]
Step 2 of 2: phosphoacetylglucosamine mutase (EC 5.4.2.3). Genes: Pgm3 (A0A6P3EYQ3)
  N-acetyl-alpha-D-glucosamine 1-phosphate = N-acetyl-D-glucosamine 6-phosphate [RHEA:23804]

Sub-pathway: alpha-D-glucosamine 6-phosphate from D-fructose 6-phosphate
Step 1 of 1: glucosamine-6-phosphate deaminase (EC 3.5.99.6). Genes: Gnpda1 (A0A6P3FDQ3), Gnpda2 (A0A6P3V8M2)
  alpha-D-glucosamine 6-phosphate + H2O = beta-D-fructose 6-phosphate + NH4(+) [RHEA:12172]
Step 1 of 1: glutamine--fructose-6-phosphate transaminase (isomerizing) (EC 2.6.1.16). Genes: Gfpt2 (A0A6P3EQY1)
  D-fructose 6-phosphate + L-glutamine = D-glucosamine 6-phosphate + L-glutamate [RHEA:13237]
